Glycine biosynthesis in Mesorhizobium denitrificans

Class: Amino-acid biosynthesis. Proteins placed by automatic annotation (unreviewed entries).

Sub-pathway: glycine from L-serine
Step 1 of 1: glycine hydroxymethyltransferase (EC 2.1.2.1). Genes: glyA (DY251_17510, A0A371X8P0)
  (6R)-5,10-methylene-5,6,7,8-tetrahydrofolate + glycine + H2O = (6S)-5,6,7,8-tetrahydrofolate + L-serine [RHEA:15481]
